Organism: Utricularia gibba
Source: PlantRegMap
Method: promoter motif matches that lie in conserved elements or pass the FunTFBS conservation filter

Targets with a functional binding site (FunTFBS) (1):
Scf00106.g8751

Targets with a motif in a conserved element (11):
Scf00017.g2443, Scf00054.g5757, Scf00062.g6338, Scf00075.g7066, Scf00095.g8231, Scf00103.g8615, Scf00255.g13908, Scf00264.g14127, Scf00428.g17495, Scf00535.g19146, Scf00551.g19351

Regulon: Scf00231.g13318 targets
